Chlorocyclohexane and chlorobenzene degradation in Christensenellaceae bacterium Phil1 & [Clostridium] sp. CAG:226 (metagenomic species pangenome msp_0173)
Subsystem of Gut microbiome atlas model msp_0173, a genome-scale metabolic model of Christensenellaceae bacterium Phil1 & [Clostridium] sp. CAG:226 (metagenomic species pangenome msp_0173). It holds 6 reactions.
The model file names no subsystems; reactions are grouped by the subsystem or pathway that their identifiers have in BiGG, VMH, KEGG or MetaCyc, so a group may be only a fragment of its pathway.

1. Chloroacetic acid halidohydrolase (rxn03599), EC 3.8.1.2, 3.8.1.3
   H2O + Chloroacetic acid <=> H+ + Cl- + Glycolate  (cytosol)

2. 1,3,4,6-Tetrachloro-1,4-cyclohexadiene chlorohydrolase (rxn03670), EC 3.8.1.5
   H2O + 1,3,4,6-Tetrachloro-1,4-cyclohexadiene <=> H+ + Cl- + 2,4,5-Trichloro-2,5-cyclohexadiene-1-ol  (cytosol)

3. rxn03671, EC 3.8.1.5
   H2O + 2,4,5-Trichloro-2,5-cyclohexadiene-1-ol <=> H+ + Cl- + 2,5-Dichloro-2,5-cyclohexadiene-1,4-diol  (cytosol)

4. rxn03691, EC 5.5.1.1
   H+ + 3-Chloro-cis,cis-muconate <=> CO2 + Cl- + Protoanemonin  (cytosol)

5. beta-hexachlorocyclohexane halidohydrolase (rxn07484), EC 3.8.1.5
   H2O + beta-BHC <=> H+ + Cl- + beta-2,3,4,5,6-Pentachlorocyclohexanol  (cytosol)

6. beta-2,3,4,5,6-Pentachlorocyclohexanol halidohydrolase (rxn07485), EC 3.8.1.5
   H2O + beta-2,3,4,5,6-Pentachlorocyclohexanol <=> H+ + Cl- + beta-2,3,5,6-Tetrachloro-1,4-cyclohexanediol  (cytosol)